L-lysine degradation via saccharopine pathway in Diversispora epigaea

Class: Amino-acid degradation. Proteins placed by automatic annotation (unreviewed entries).

Other members. Genes: Glove_505g33 (A0A397GM42)
